# RNA processing > RNA 3'-end processing > mRNA polyadenylation > Cleavage and Polyadenylation Specificity Factor (CPSF) complex > component Fip1

Organism: Miscanthus sinensis
Source: MapMan bin assignment (PLAZA 5.0)

Genes assigned to this bin (2):
- Misin01G098000
- Misin02G085700

Identifier: 16.3.1.2.6
Parent bin: RNA processing > RNA 3'-end processing > mRNA polyadenylation > Cleavage and Polyadenylation Specificity Factor (CPSF) complex
